Organism: Tranquillimonas rosea. Proteins placed by automatic annotation (unreviewed entries).

Sub-pathway: L-valine from pyruvate
Step 1 of 4: acetolactate synthase (EC 2.2.1.6). Genes: SAMN04490244_104284 (A0A1H9TN95), SAMN04490244_104285 (A0A1H9TNC3)
  2 pyruvate + H(+) = (2S)-2-acetolactate + CO2 [RHEA:25249]
Step 2 of 4: ketol-acid reductoisomerase (NADP(+)) (EC 1.1.1.86); ketol-acid reductoisomerase [NAD(P)(+)] (EC 1.1.1.383). Genes: ilvC (SAMN04490244_110132, A0A1H9WFK4)
  (2R)-2,3-dihydroxy-3-methylbutanoate + NADP(+) = (2S)-2-acetolactate + NADPH + H(+) [RHEA:22068]
  (2R,3R)-2,3-dihydroxy-3-methylpentanoate + NADP(+) = (S)-2-ethyl-2-hydroxy-3-oxobutanoate + NADPH + H(+) [RHEA:13493]
Step 3 of 4: dihydroxy-acid dehydratase (EC 4.2.1.9). Genes: ilvD (SAMN04490244_10962, A0A1H9W3U9)
  (2R,3R)-2,3-dihydroxy-3-methylpentanoate = (S)-3-methyl-2-oxopentanoate + H2O [RHEA:27694]
  (2R)-2,3-dihydroxy-3-methylbutanoate = 3-methyl-2-oxobutanoate + H2O [RHEA:24809]
Step 4 of 4: branched-chain-amino-acid transaminase (EC 2.6.1.42). Genes: ilvE (SAMN04490244_105349, A0A1H9ULM3)
  L-valine + 2-oxoglutarate = 3-methyl-2-oxobutanoate + L-glutamate [RHEA:24813]
  L-leucine + 2-oxoglutarate = 4-methyl-2-oxopentanoate + L-glutamate [RHEA:18321]
  L-isoleucine + 2-oxoglutarate = (S)-3-methyl-2-oxopentanoate + L-glutamate [RHEA:24801]

Pathway: L-valine biosynthesis (amino-acid biosynthesis) in Tranquillimonas rosea.
